Organism: Afipia carboxidovorans OM5, genome GCF_000218565.1 (Alphaproteobacteria); 11 of 11 orthologous groups of one pathway present.

- MurA, UDP-N-acetylglucosamine enolpyruvyl transferase (COG0766; EC 2.5.1.7): OCA5_RS16165 (WP_012561899.1, 429 aa)
  phosphoenolpyruvate + UDP-N-acetyl-alpha-D-glucosamine = UDP-N-acetyl-3-O-(1-carboxyvinyl)-alpha-D-glucosamine + phosphate
- MurB, UDP-N-acetylmuramate dehydrogenase (COG0812; 1.3.1.98): OCA5_RS13730 (WP_148261453.1, 306 aa)
  UDP-N-acetyl-alpha-D-muramate + NADP(+) = UDP-N-acetyl-3-O-(1-carboxyvinyl)-alpha-D-glucosamine + NADPH + H(+)
- MurC, UDP-N-acetylmuramate-alanine ligase (COG0773; EC 6.3.2.8): OCA5_RS13735 (WP_013913284.1, 467 aa)
  UDP-N-acetyl-alpha-D-muramate + L-alanine + ATP = UDP-N-acetyl-alpha-D-muramoyl-L-alanine + ADP + phosphate + H(+)
- MurD, UDP-N-acetylmuramoylalanine-D-glutamate ligase (COG0771; EC 6.3.2.9): OCA5_RS13750 (WP_012562402.1, 465 aa)
  UDP-N-acetyl-alpha-D-muramoyl-L-alanine + D-glutamate + ATP = UDP-N-acetyl-alpha-D-muramoyl-L-alanyl-D-glutamate + ADP + phosphate + H(+)
- MurE, UDP-N-acetylmuramyl tripeptide synthase (COG0769; EC 6.3.2.13): OCA5_RS13770 (WP_012562398.1, 480 aa)
  UDP-N-acetyl-alpha-D-muramoyl-L-alanyl-D-glutamate + meso-2,6-diaminopimelate + ATP = UDP-N-acetyl-alpha-D-muramoyl-L-alanyl-gamma-D-glutamyl-meso-2,6-diaminopimelate + ADP + phosphate + H(+)
- MurF, UDP-N-acetylmuramyl pentapeptide synthase (COG0770; EC 6.3.2.10): OCA5_RS13765 (WP_012562399.1, 478 aa)
  UDP-N-acetyl-alpha-D-muramoyl-L-alanyl-gamma-D-glutamyl-L-lysine + D-alanyl-D-alanine + ATP = UDP-N-acetyl-alpha-D-muramoyl-L-alanyl-gamma-D-glutamyl-L-lysyl-D-alanyl-D-alanine + ADP + phosphate + H(+)
- Rfe, UDP-N-acetylmuramyl pentapeptide phosphotransferase/UDP-N-acetylglucosamine-1-phosphate transferase (COG0472; EC 2.7.8.13): OCA5_RS13760 (WP_012562400.1, 361 aa)
  UDP-N-acetyl-alpha-D-muramoyl-L-alanyl-gamma-D-glutamyl-L-lysyl-D-alanyl-D-alanine + di-trans,octa-cis-undecaprenyl phosphate = Mur2Ac(oyl-L-Ala-gamma-D-Glu-L-Lys-D-Ala-D-Ala)-di-trans,octa-cis-undecaprenyl diphosphate + UMP
- MurG, UDP-N-acetylglucosamine:LPS N-acetylglucosamine transferase (COG0707; EC 2.4.1.227): OCA5_RS13740 (WP_013913285.1, 367 aa)
  Mur2Ac(oyl-L-Ala-gamma-D-Glu-L-Lys-D-Ala-D-Ala)-di-trans,octa-cis-undecaprenyl diphosphate + UDP-N-acetyl-alpha-D-glucosamine = beta-D-GlcNAc-(1->4)-Mur2Ac(oyl-L-Ala-gamma-D-Glu-L-Lys-D-Ala-D-Ala)-di-trans,octa-cis-undecaprenyl diphosphate + UDP + H(+)
- MurI, Glutamate racemase (COG0796; EC 5.1.1.3): OCA5_RS12755 (WP_012562620.1, 264 aa)
  L-glutamate = D-glutamate
- DdlA, D-alanine-D-alanine ligase (COG1181; EC 6.3.2.4): OCA5_RS13720 (WP_012562408.1, 308 aa)
  2 D-alanine + ATP = D-alanyl-D-alanine + ADP + phosphate + H(+)
- Alr, Alanine racemase (COG0787; EC 5.1.1.1): OCA5_RS08410 (WP_012563517.1, 412 aa)
  L-alanine = D-alanine

Pathway or system: Mureine biosynthesis.
